Organism: Utricularia gibba
Source: MapMan bin assignment (PLAZA 5.0)

Component ELP1 (2):
unitig_736.g22669, unitig_736.g22670

Component ELP2 (1):
unitig_699.g19525

Component ELP3 (1):
unitig_22.g5936

Component ELP4 (1):
unitig_0.g2648

Component ELP5 (1):
unitig_748.g7283

Component ELP6 (2):
unitig_37.g12299 unitig_37.g12298

Associated regulatory component DRL1 (1):
unitig_22.g6497

MapMan bin: RNA biosynthesis > RNA polymerase II-dependent transcription > transcription elongation > ELONGATOR transcription elongation complex
Identifier: 15.3.5.2
Parent bin: RNA biosynthesis > RNA polymerase II-dependent transcription > transcription elongation
Child terms with annotated genes: RNA biosynthesis > RNA polymerase II-dependent transcription > transcription elongation > ELONGATOR transcription elongation complex > component ELP1 (2); RNA biosynthesis > RNA polymerase II-dependent transcription > transcription elongation > ELONGATOR transcription elongation complex > component ELP2 (1); RNA biosynthesis > RNA polymerase II-dependent transcription > transcription elongation > ELONGATOR transcription elongation complex > component ELP3 (1); RNA biosynthesis > RNA polymerase II-dependent transcription > transcription elongation > ELONGATOR transcription elongation complex > component ELP4 (1); RNA biosynthesis > RNA polymerase II-dependent transcription > transcription elongation > ELONGATOR transcription elongation complex > component ELP5 (1); RNA biosynthesis > RNA polymerase II-dependent transcription > transcription elongation > ELONGATOR transcription elongation complex > component ELP6 (2); RNA biosynthesis > RNA polymerase II-dependent transcription > transcription elongation > ELONGATOR transcription elongation complex > associated regulatory component DRL1 (1)
